Pathway: Dioxin degradation - Pectobacterium atrosepticum JG10-08
KEGG pathway patr00621
Organism: Pectobacterium atrosepticum JG10-08 (Prokaryotes > Bacteria > Enterobacteria > Pectobacterium)
Derived from the reference map by orthology, which does not show that the pathway is active here.
Class: Metabolism > Xenobiotics biodegradation and metabolism

## Reactions
  4-Hydroxy-2-oxopentanoate => Pyruvate + Acetaldehyde. Acetaldehyde + Pyruvate <=> 4-Hydroxy-2-oxopentanoate (R00750, EC 4.1.3.39). Catalysed by 4-hydroxy 2-oxovalerate aldolase: EV46_07235.
  Acetaldehyde => Acetyl-CoA. Acetaldehyde + CoA + NAD+ <=> Acetyl-CoA + NADH + H+ (R00228, EC 1.2.1.10). Catalysed by acetaldehyde/propanal dehydrogenase: EV46_07230.
  2-Hydroxymuconate <=> gamma-Oxalocrotonate (R03966, EC 5.3.2.6). Catalysed by 4-oxalocrotonate tautomerase: EV46_03870, EV46_10780.
